A KEGG organism pathway
Organism: Candidatus Cytomitobacter primus (Prokaryotes > Bacteria > Alphaproteobacteria > Cytomitobacter)
Projected from a reference pathway through KEGG orthologs, so not all of it need apply to this organism.

Reactions:
- 1-Acyl-sn-glycerol 3-phosphate => Phosphatidate. Phosphatidate + CoA <=> 1-Acyl-sn-glycerol 3-phosphate + Acyl-CoA (R02241, EC 2.3.1.51). Catalysed by 1-acyl-sn-glycerol-3-phosphate acyltransferase: FZC34_00090.
- Acyl phosphate + sn-Glycerol 3-phosphate => 1-Acyl-sn-glycerol 3-phosphate. Acyl phosphate + sn-Glycerol 3-phosphate <=> 1-Acyl-sn-glycerol 3-phosphate + Orthophosphate (R12241, EC 2.3.1.275). Catalysed by acyl phosphate:glycerol-3-phosphate acyltransferase: FZC34_00865.
- Acyl-[acyl-carrier protein] => Acyl phosphate. Acyl-[acyl-carrier protein] + Orthophosphate <=> Acyl phosphate + Acyl-carrier protein (R12240, EC 2.3.1.274). Catalysed by phosphate acyltransferase: FZC34_01590.

This pathway is Glycerolipid metabolism - Candidatus Cytomitobacter primus.
KEGG pathway cpri00561
Class: Metabolism > Lipid metabolism
